Organism: Homo sapiens
Evidence: text mining, prediction, high-throughput screens or automatic expansion of pathway diagrams; not curated as such by hand

Text-mined or predicted regulation:
1. [this gene product] ([this gene product]) induces transcription of [this gene product] [ExTRI; PMID 2040372, 7929274]
2. Transcription factors without a cited paper, each regulates transcription of [this gene product]: CTCF, ESR1, ETS1, FOS, FOXA1, GATA3, MITF, VDR [PAZAR, DoRothEA confidence D]; E2F4 [ARACNe-GTEx, PAZAR, DoRothEA confidence D]; ESR2 [ReMap, DoRothEA confidence D]; MYC, NRF1 [ENCODE-proximal]

Target: GTF3A
Identifier: Q92664
Protein name: Transcription factor IIIA